Organism: Davidia involucrata
Source: MapMan bin assignment (PLAZA 5.0)

Genes assigned to this bin (2):
- Dinv32493
- Dinv43827

MapMan bin: Protein homeostasis > autophagy > phagophore expansion > ATG8-binding cargo receptor activities > cargo receptor protein (ATI1/2)
Identifier: 19.3.3.1.1
Parent bin: Protein homeostasis > autophagy > phagophore expansion > ATG8-binding cargo receptor activities
